One subsystem of SRR22360831_bin.6 (ParkinsonLab/Chicken_microbiome), a genome-scale metabolic model of Candidatus Gallimonas intestinigallinarum: 3 reactions and 2 genes.

1. L-Glutamine amidohydrolase, EC 6.3.5.4
   H2O + L-Glutamine -> NH3 + L-Glutamate  (cytosol)
   Genes: k141_89181_1531_137

2. L-Aspartate:ammonia ligase (AMP-forming), EC 6.3.1.1
   ATP + NH3 + L-Aspartate -> 2 H+ + AMP + PPi + L-Asparagine  (cytosol)
   Genes: k141_34489_2076_1318 or k141_89181_1531_137

3. L-aspartate:L-glutamine amido-ligase (AMP-forming), EC 6.3.5.4
   H2O + ATP + L-Glutamine + L-Aspartate -> 2 H+ + AMP + PPi + L-Glutamate + L-Asparagine  (cytosol)
   Genes: k141_89181_1531_137

Subsystem: L-asparagine biosynthesis I